Organism: Sandaracinus amylolyticus. Proteins placed by automatic annotation (unreviewed entries).

Sub-pathway: dTMP from thymine
Step 1 of 2: thymidine phosphorylase (EC 2.4.2.4); pyrimidine-nucleoside phosphorylase (EC 2.4.2.2). Genes: DB32_002689 (A0A0F6W2F7)
  thymidine + phosphate = 2-deoxy-alpha-D-ribose 1-phosphate + thymine [RHEA:16037]

Pathway: dTMP biosynthesis via salvage pathway (pyrimidine metabolism) in Sandaracinus amylolyticus.
